# Photosynthesis > calvin cycle > ribulose-1,5-bisphosphat carboxylase/oxygenase (RuBisCo) activity

Organism: Lactuca sativa
Source: MapMan bin assignment (PLAZA 5.0)

Photosynthesis > calvin cycle > ribulose-1,5-bisphosphat carboxylase/oxygenase (RuBisCo) activity > RuBisCo heterodimer (12):
- Lsat_1_v5_gn_2_70541
- Lsat_1_v5_gn_2_79481
- Lsat_1_v5_gn_2_79501
- Lsat_1_v5_gn_2_79541
- Lsat_1_v5_gn_2_79581
- Lsat_1_v5_gn_2_79600
- Lsat_1_v5_gn_2_89801
- Lsat_1_v5_gn_3_109140
- Lsat_1_v5_gn_4_102701
- Lsat_1_v5_gn_4_153980
- Lsat_1_v5_gn_4_31161
- Lsat_1_v5_gn_5_85080

Photosynthesis > calvin cycle > ribulose-1,5-bisphosphat carboxylase/oxygenase (RuBisCo) activity > RuBisCo assembly (21):
Lsat_1_v5_gn_4_38520, Lsat_1_v5_gn_8_58621, Lsat_1_v5_gn_2_39021, Lsat_1_v5_gn_4_37181, Lsat_1_v5_gn_1_129560, Lsat_1_v5_gn_8_37600, Lsat_1_v5_gn_2_107721, Lsat_1_v5_gn_1_78401, Lsat_1_v5_gn_2_50361, Lsat_1_v5_gn_1_63701, Lsat_1_v5_gn_2_99701, Lsat_1_v5_gn_1_66000, Lsat_1_v5_gn_7_45281, Lsat_1_v5_gn_5_134540, Lsat_1_v5_gn_2_63681, Lsat_1_v5_gn_4_31621, Lsat_1_v5_gn_5_45400, Lsat_1_v5_gn_4_130381, Lsat_1_v5_gn_6_47921, Lsat_1_v5_gn_2_99661, Lsat_1_v5_gn_5_30800

Photosynthesis > calvin cycle > ribulose-1,5-bisphosphat carboxylase/oxygenase (RuBisCo) activity > RuBisCo regulation (7):
Lsat_1_v5_gn_1_62161, Lsat_1_v5_gn_2_118741, Lsat_1_v5_gn_3_51901, Lsat_1_v5_gn_4_74240, Lsat_1_v5_gn_5_13101, Lsat_1_v5_gn_5_153800, Lsat_1_v5_gn_9_64940

Identifier: 1.2.1
Parent bin: Photosynthesis > calvin cycle
Child terms with annotated genes: Photosynthesis > calvin cycle > ribulose-1,5-bisphosphat carboxylase/oxygenase (RuBisCo) activity > RuBisCo heterodimer (12); Photosynthesis > calvin cycle > ribulose-1,5-bisphosphat carboxylase/oxygenase (RuBisCo) activity > RuBisCo assembly (21); Photosynthesis > calvin cycle > ribulose-1,5-bisphosphat carboxylase/oxygenase (RuBisCo) activity > RuBisCo regulation (7)
